Siroheme biosynthesis in Algoriphagus zhangzhouensis

Class: Porphyrin-containing compound metabolism. Proteins placed by automatic annotation (unreviewed entries).

Sub-pathway: sirohydrochlorin from precorrin-2
Step 1 of 1: precorrin-2 dehydrogenase (EC 1.3.1.76). Genes: SAMN04488108_1454 (A0A1M7Z9W8)
  precorrin-2 + NAD(+) = sirohydrochlorin + NADH + 2 H(+) [RHEA:15613]
